Ferroptosis - Pantherophis guttatus (corn snake)
KEGG pathway pgut04216
Organism: Pantherophis guttatus (corn snake) (Eukaryotes > Animals > Reptiles > Squamata)
The steps and any description are KEGG's general ones. This genome's genes are matched to them by orthology.
Class: Cellular Processes > Cell growth and death

Ferroptosis is a regulated form of cell death and characterized by a production of reactive oxygen species (ROS) from accumulated iron and lipid peroxidation. It can be induced by experimental compounds (e.g.,erastin, RSL3) or clinical drugs(e.g., sulfasalazine, sorafenib) in cancer cell and certain normal cells. It is involved in multiple physiological and pathological processes, such as cancer cell death, neurodegenerative disease, tissue damage and acute renal failure.

Interactions and regulation (reference wiring, genes placed by orthology)
Key: -> activation, -| inhibition, => induced expression, =| repressed expression, --- binding, -+- dissociation, ..> indirect effect, -/- lost interaction, ... state change.
Erastin -| SLC3A2
Sorafenib (USAN/INN) -| SLC3A2
L-Glutamate -| SLC3A2
Sulfasalazine (USP/INN) -| SLC3A2
RSL3 -| GPX4
Fe3+ --- TF/117678780 [TF]
TF/117678780 [TF] --- TFRC
TFRC --- TF/117678780 [TF]
PCBP2 --- Fe2+
VDAC2/VDAC3 -> Hydroxyl radical/Hydrogen peroxide (indirect effect)
CYBB -> Hydroxyl radical/Hydrogen peroxide (indirect effect)
Fe3+ --- FTH1 group (FTH1, FTL, 117669124 [FTH1], 117673641 [FTH1])
NCOA4 --- FTH1 group

Genes
HMOX1 (117655382): heme oxygenase 1 [K00510; EC 1.14.14.18]
FTH1 (117667016): ferritin heavy chain [K00522; EC 1.16.3.1]
117669124: ferritin, higher subunit-like [K00522; EC 1.16.3.1]
FTL (117669125): ferritin light chain, oocyte isoform-like [K00522; EC 1.16.3.1]
117673641: ferritin heavy chain A-like [K00522; EC 1.16.3.1]
117659510: thialysine N-epsilon-acetyltransferase-like [K00657; EC 2.3.1.57]
117660068: thialysine N-epsilon-acetyltransferase-like [K00657; EC 2.3.1.57]
117660337: diamine acetyltransferase 2-like [K00657; EC 2.3.1.57]
SATL1 (117669515): spermidine\/spermine N(1)-acetyltransferase-like protein 1 [K00657; EC 2.3.1.57]
SAT1 (117674939): diamine acetyltransferase 1 [K00657; EC 2.3.1.57]
ACSL6 (117656267): long-chain-fatty-acid--CoA ligase 6 isoform X1 [K01897; EC 6.2.1.3]
ACSL4 (117675960): long-chain-fatty-acid--CoA ligase 4 isoform X1 [K01897; EC 6.2.1.3]
ACSL3 (117678379): fatty acid CoA ligase Acsl3 [K01897; EC 6.2.1.3]
ACSL5 (117678710): long-chain-fatty-acid--CoA ligase 5 [K01897; EC 6.2.1.3]
ACSL1 (117680246): LOW QUALITY PROTEIN: long-chain-fatty-acid--CoA ligase 1 [K01897; EC 6.2.1.3]
TP53 (117657734): cellular tumor antigen p53 isoform X1 [K04451]
GPX4 (117668634): phospholipid hydroperoxide glutathione peroxidase [K05361; EC 1.11.1.12]
117677003: major prion protein-like [K05634]
TFRC (117660020): transferrin receptor protein 1 [K06503]
SLC3A2 (117670284): amino acid transporter heavy chain SLC3A2 isoform X1 [K06519]
ATG7 (117677819): ubiquitin-like modifier-activating enzyme ATG7 [K08337]
ATG5 (117660814): autophagy protein 5 isoform X1 [K08339]
NCOA4 (117675777): nuclear receptor coactivator 4 [K09289]
STEAP3 (117669293): metalloreductase STEAP3 [K10142; EC 1.16.1.-]
MAP1LC3A (117663673): microtubule-associated proteins 1A/1B light chain 3A [K10435]
117666612: microtubule-associated proteins 1A/1B light chain 3C-like [K10435]
MAP1LC3B (117670897): microtubule-associated proteins 1A/1B light chain 3B [K10435]
MAP1LC3C (117671949): microtubule-associated proteins 1A/1B light chain 3C [K10435]
GCLC (117676904): glutamate--cysteine ligase catalytic subunit isoform X1 [K11204; EC 6.3.2.2]
GCLM (117677241): glutamate---cysteine ligase regulatory subunit [K11205]
PCBP2 (117662664): poly(rC)-binding protein 2 isoform X1 [K13162]
LPCAT3 (117661829): lysophospholipid acyltransferase 5 [K13515; EC 2.3.1.23, 2.3.1.-]
CP (117678298): ceruloplasmin [K13624; EC 1.16.3.1]
SLC40A1 (117672532): solute carrier family 40 (iron-regulated transporter), member 1 [K14685]
SLC39A8 (117679889): solute carrier family 39 (zinc transporter), member 8 [K14714]
SLC39A14 (117674743): solute carrier family 39 (zinc transporter), member 14 [K14720]
TF (117678461): serotransferrin [K14736]
117678780: LOW QUALITY PROTEIN: ovotransferrin-like [K14736]
VDAC2 (117676153): voltage-dependent anion-selective channel protein 2 isoform X2 [K15040]
VDAC3 (117676050): voltage-dependent anion-selective channel protein 3 [K15041]
SLC11A2 (117662688): natural resistance-associated macrophage protein 2 [K21398]
CYBB (117669403): cytochrome b-245 heavy chain [K21421; EC 1.-.-.-]
GSS (117663698): glutathione synthetase isoform X1 [K21456; EC 6.3.2.3]
